Glycine and Serine Metabolism in Neisseria animaloris DSM 21642
Subsystem of EMBL GEMs Neisseria animaloris DSM 21642, a genome-scale metabolic model of Neisseria animaloris DSM 21642. It holds 10 reactions and 11 genes.
The model file names no subsystems; reactions are grouped by the subsystem or pathway that their identifiers have in BiGG, VMH, KEGG or MetaCyc, so a group may be only a fragment of its pathway.

1. Alanine glyoxylate aminotransferase  irreversible, EC 2.6.1.44
   L-Alanine + Glyoxylate <=> Glycine + Pyruvate  (cytosol)
   Genes: WP_085389543.1

2. Glycine hydroxymethyltransferase, reversible, EC 2.1.2.1
   L-Serine + 5,6,7,8-Tetrahydrofolate <=> Glycine + H2O + 5,10-Methylenetetrahydrofolate  (cytosol)
   Genes: WP_085390389.1

3. Glycine C-acetyltransferase, EC 2.3.1.37
   Acetyl-CoA + Glycine <=> L-2-Amino-3-oxobutanoate + CoA  (cytosol)

4. D-serine dehydrogenase
   NADP+ + D-Serine <=> 2-Aminomalonate semialdehyde + H+ + NADPH  (cytosol)
   Genes: WP_085390809.1

5. L-serine dehydrogenase, EC 1.1.1.276
   NADP+ + L-Serine <=> 2-Aminomalonate semialdehyde + H+ + NADPH  (cytosol)
   Genes: WP_085389611.1 or WP_085390809.1

6. Glycerate kinase, EC 2.7.1.31
   ATP + (R)-Glycerate => D-Glycerate 2-phosphate + ADP + H+  (cytosol)
   Genes: WP_085389734.1

7. Phosphoglycerate dehydrogenase, EC 1.1.1.95
   3-Phospho-D-glycerate + NAD+ => 3-Phosphohydroxypyruvate + H+ + NADH  (cytosol)

8. Phosphoserine transaminase, EC 2.6.1.52
   3-Phosphohydroxypyruvate + L-Glutamate => 2-Oxoglutarate + O-Phospho-L-serine  (cytosol)
   Genes: WP_085390226.1

9. Phosphoserine phosphatase (L-serine), EC 3.1.3.3
   H2O + O-Phospho-L-serine => Phosphate + L-Serine  (cytosol)
   Genes: WP_085389884.1 or WP_085390275.1 or WP_085390358.1

10. L-serine deaminase, EC 4.3.1.19
   L-Serine => Ammonium + Pyruvate  (cytosol)
   Genes: WP_085390180.1 or WP_085390347.1